Pathway: beta-Lactam resistance - Roseitalea porphyridii
KEGG pathway rpod01501
Organism: Roseitalea porphyridii (Prokaryotes > Bacteria > Alphaproteobacteria > Roseitalea)
Genes are placed on KEGG's reference pathway by orthology. The organism may not use every step.
Class: Human Diseases > Drug resistance: antimicrobial

Interactions and regulation (reference wiring, genes placed by orthology):
* Key: -> activation, -| inhibition, => induced expression, =| repressed expression, --- binding, -+- dissociation, ..> indirect effect, -/- lost interaction, ... state change.
* beta-Lactam antibiotics -| E0E05_08510 [mrcA]/E0E05_15225 [mrcA]/E0E05_05400 [mrcA]; E0E05_13355 [ftsI]; E0E05_08005 [tolC]
* beta-Lactam antibiotics -> E0E05_04410 [oppA] group (E0E05_04410 [oppA], E0E05_04415 [oppB], E0E05_04420 [oppC], E0E05_04425 [oppD], E0E05_04430 [oppF]) (indirect effect)
* E0E05_04410 [oppA] group -> nagZ (indirect effect)

Genes:
* nagZ (E0E05_10575): beta-N-acetylhexosaminidase [K01207; EC 3.2.1.52]
* E0E05_04410: peptide ABC transporter substrate-binding protein [K15580]
* E0E05_04415: ABC transporter permease subunit [K15581]
* E0E05_04420: ABC transporter permease subunit [K15582]
* E0E05_04425: ABC transporter ATP-binding protein [K15583]
* E0E05_04430: ATP-binding cassette domain-containing protein [K10823]
* E0E05_08005: transporter [K12340]
* E0E05_08510: penicillin-binding protein 1A [K05366; EC 2.4.99.28, 3.4.16.4]
* E0E05_15225: penicillin-binding protein [K05366; EC 2.4.99.28, 3.4.16.4]
* E0E05_05400: PBP1A family penicillin-binding protein [K05366; EC 2.4.99.28, 3.4.16.4]
* E0E05_13355: penicillin-binding protein 2 [K03587; EC 3.4.16.4]
